Organism: Brassica oleracea
Source: MapMan bin assignment (PLAZA 5.0)

Genes assigned to this bin (1):
- BolC6t39323H

MapMan bin: Photosynthesis > photophosphorylation > photosystem II > photosynthetic acclimation > regulatory phosphorylation > protein kinase (STN7)
Identifier: 1.1.1.5.1.1
Parent bin: Photosynthesis > photophosphorylation > photosystem II > photosynthetic acclimation > regulatory phosphorylation
